Protein glycosylation in Halobellus salinus

Class: Protein modification. Proteins placed by automatic annotation (unreviewed entries).

Other members. Genes: GCM10008995_09570 (A0A830E8H9)
